A KEGG organism pathway
Organism: Loxodonta africana (African savanna elephant) (Eukaryotes > Animals > Mammals > Proboscidea)
Projected from a reference pathway through KEGG orthologs, so not all of it need apply to this organism.

## Interactions and regulation (reference wiring, genes placed by orthology)
Key: -> activation, -| inhibition, => induced expression, =| repressed expression, --- binding, -+- dissociation, ..> indirect effect, -/- lost interaction, ... state change.
the complex of NOTCH3 + JAG1 => CCND1
APLN/APELA -> APLNR
APLN/APELA =| TGFBR1; SERPINE1
APLNR --- GNAI1 group (GNAI1, GNAI2, GNAI3, GNB1, GNB2, GNB3, GNB4, GNB5, GNG2, GNG3, GNG4, GNG5, GNG7, GNG10, GNG11, GNG14, GNG12, GNG13, GNGT1, GNGT2); GNAQ group (GNAQ, GNB1, GNB2, GNB3, GNB4, GNB5, GNG2, GNG3, GNG4, GNG5, GNG7, GNG10, GNG11, GNG14, GNG12, GNG13, GNGT1, GNGT2); GNA13 group (GNA13, GNB1, GNB2, GNB3, GNB4, GNB5, GNG2, GNG3, GNG4, GNG5, GNG7, GNG10, GNG11, GNG14, GNG12, GNG13, GNGT1, GNGT2)
APLNR => PIK3C3/PIK3R4 (indirect effect)
GNAI1 group -> PIK3CG/PIK3R5/PIK3R6; PRKCE
GNAI1 group -| ADCY1 group (ADCY1, ADCY2, ADCY3, ADCY4, ADCY5, ADCY6, ADCY7, ADCY8, ADCY9, ADCY10)
PRKCE -> KRAS group (KRAS, NRAS, RRAS, RRAS2, MRAS); SLC9A1; MYLK4/MYLK2/MYLK
MYLK4/MYLK2/MYLK -> MYL3/MYL4 (phosphorylation)
KRAS group -> RAF1
RAF1 -> MAP2K1/MAP2K2 (phosphorylation)
MAP2K1/MAP2K2 -> MAPK3/MAPK1 (phosphorylation)
MAPK3/MAPK1 -> RPS6KB1/RPS6KB2 (phosphorylation)
MAPK3/MAPK1 -> SLC9A1
RPS6KB1/RPS6KB2 -> RPS6
ADCY1 group -> 3',5'-Cyclic AMP
3',5'-Cyclic AMP -> PRKACB/PRKACA
PRKACB/PRKACA -> LIPE (phosphorylation)
PIK3CG/PIK3R5/PIK3R6 ..> AKT2/AKT3/AKT1 (phosphorylation)
AKT2/AKT3/AKT1 -> NOS1/NOS2/NOS3; MAPK3/MAPK1; PDE3B (phosphorylation)
AKT2/AKT3/AKT1 -> MTOR (indirect effect)
NOS1/NOS2/NOS3 -> Nitric oxide
MTOR -> RPS6KB1/RPS6KB2 (phosphorylation)
MAPK3/MAPK1 -> RPS6KB1/RPS6KB2
MAPK3/MAPK1 => EGR1; JAG1
JAG1 --- NOTCH3
EGR1 => SPP1
PDE3B -| 3',5'-Cyclic AMP
GNAQ group -> PRKAA1 group (PRKAA1, PRKAA2, PRKAB2, PRKAB1, PRKAG1, PRKAG3, PRKAG2); KRAS group; PLCB4 group (PLCB4, PLCB1, PLCB2, PLCB3)
PLCB4 group -> D-myo-Inositol 1,4,5-trisphosphate; Diacylglycerol
Diacylglycerol -> PRKCE
D-myo-Inositol 1,4,5-trisphosphate -> ITPR1/ITPR2/ITPR3; RYR1/RYR3/100676989 [RYR2]
RYR1/RYR3/100676989 [RYR2] -> Calcium cation
Calcium cation -> CALM1 group (CALM1, CALM2, CALM3, CALML4, CALML3, 100658208 [CALM])
CALM1 group -> MYLK4/MYLK2/MYLK; NOS1/NOS2/NOS3
PRKAA1 group => PLIN1
PRKAA1 group => PPARGC1A; KLF2 (indirect effect)
PRKAA1 group =| SPHK2/SPHK1 (indirect effect)
PPARGC1A => UCP1; NRF1; TFAM
KLF2 => NOS1/NOS2/NOS3
SPHK2/SPHK1 -> Sphingosine 1-phosphate
PIK3C3/PIK3R4 --- BECN1/BECN2
BECN1/BECN2 -> MAP1LC3B/MAP1LC3C/100655546 [MAP1LC]
GNA13 group -> CAMK4 (indirect effect)
CAMK4 -| HDAC4/HDAC5 (phosphorylation)
HDAC4/HDAC5 =| MEF2A group (MEF2A, MEF2B, MEF2C, MEF2D)
MEF2A group => KLF2
TGFBR1 -> SMAD2
SMAD2 --- SMAD4
SERPINE1 -| PLAT
PLAT -| Fibrin
the complex of SMAD4 + SMAD2 => SPHK2/SPHK1; ACTA2; CCN2
the complex of SMAD4 + SMAD2 =| CDH1
AGTR1 -> SERPINE1

## Genes
ADCY1 (100671072): adenylate cyclase type 1 [K08041; EC 4.6.1.1]
ADCY2 (100673570): LOW QUALITY PROTEIN: adenylate cyclase type 2 [K08042; EC 4.6.1.1]
ADCY3 (100674724): adenylate cyclase type 3 [K08043; EC 4.6.1.1]
ADCY4 (100675525): adenylate cyclase type 4 [K08044; EC 4.6.1.1]
ADCY5 (100670244): LOW QUALITY PROTEIN: adenylate cyclase type 5 [K08045; EC 4.6.1.1]
ADCY6 (100653532): adenylate cyclase type 6 isoform X1 [K08046; EC 4.6.1.1]
ADCY7 (100653771): adenylate cyclase type 7 isoform X1 [K08047; EC 4.6.1.1]
ADCY8 (100661616): adenylate cyclase type 8 [K08048; EC 4.6.1.1]
ADCY9 (100663448): LOW QUALITY PROTEIN: adenylate cyclase type 9 [K08049; EC 4.6.1.1]
ADCY10 (100655094): adenylate cyclase type 10 isoform X1 [K11265; EC 4.6.1.1]
PRKACB (100656966): cAMP-dependent protein kinase catalytic subunit beta isoform X1 [K04345; EC 2.7.11.11]
PRKACA (100674245): cAMP-dependent protein kinase catalytic subunit alpha [K04345; EC 2.7.11.11]
LIPE (100670874): hormone-sensitive lipase [K07188; EC 3.1.1.79]
APLN (111751857): apelin [K05225]
APELA (104846715): apelin receptor early endogenous ligand [K25355]
APLNR (100655498): apelin receptor [K04174]
GNAI1 (100666344): guanine nucleotide-binding protein G(i) subunit alpha-1 [K04630]
GNAI2 (100670234): guanine nucleotide-binding protein G(i) subunit alpha-2 [K04630]
GNAI3 (100667957): LOW QUALITY PROTEIN: guanine nucleotide-binding protein G(k) subunit alpha [K04630]
GNB1 (100673391): guanine nucleotide-binding protein G(I)/G(S)/G(T) subunit beta-1 [K04536]
GNB2 (100677127): guanine nucleotide-binding protein G(I)/G(S)/G(T) subunit beta-2 [K04537]
GNB3 (100674807): guanine nucleotide-binding protein G(I)/G(S)/G(T) subunit beta-3 [K07825]
GNB4 (100669106): LOW QUALITY PROTEIN: guanine nucleotide-binding protein subunit beta-4 [K04538]
GNB5 (100674665): guanine nucleotide-binding protein subunit beta-5 isoform X1 [K04539]
GNG2 (100668996): guanine nucleotide-binding protein G(I)/G(S)/G(O) subunit gamma-2 isoform X2 [K07826]
GNG3 (100676083): guanine nucleotide-binding protein G(I)/G(S)/G(O) subunit gamma-3 [K04540]
GNG4 (100664179): guanine nucleotide-binding protein G(I)/G(S)/G(O) subunit gamma-4 [K04541]
GNG5 (100656403): guanine nucleotide-binding protein G(I)/G(S)/G(O) subunit gamma-5 [K04542]
GNG7 (100655407): guanine nucleotide-binding protein G(I)/G(S)/G(O) subunit gamma-7 [K04543]
GNG10 (100662559): guanine nucleotide-binding protein G(I)/G(S)/G(O) subunit gamma-10 [K04545]
GNG11 (111749727): guanine nucleotide-binding protein G(I)/G(S)/G(O) subunit gamma-11 [K04546]
GNG14 (111751488): LOW QUALITY PROTEIN: putative guanine nucleotide-binding protein G(I)/G(S)/G(O) subunit gamma-14 [K04347]
GNG12 (111750996): guanine nucleotide-binding protein G(I)/G(S)/G(O) subunit gamma-12 [K04347]
GNG13 (100675882): guanine nucleotide-binding protein G(I)/G(S)/G(O) subunit gamma-13 [K04547]
GNGT1 (111749728): guanine nucleotide-binding protein G(T) subunit gamma-T1 [K04548]
GNGT2 (111751775): guanine nucleotide-binding protein G(I)/G(S)/G(O) subunit gamma-T2 [K04549]
GNAQ (100656672): guanine nucleotide-binding protein G(q) subunit alpha isoform X1 [K04634]
PLCB4 (100670617): 1-phosphatidylinositol 4,5-bisphosphate phosphodiesterase beta-4 isoform X3 [K05858; EC 3.1.4.11]
PLCB1 (100672435): LOW QUALITY PROTEIN: 1-phosphatidylinositol 4,5-bisphosphate phosphodiesterase beta-1 [K05858; EC 3.1.4.11]
PLCB2 (100668575): LOW QUALITY PROTEIN: 1-phosphatidylinositol 4,5-bisphosphate phosphodiesterase beta-2 [K05858; EC 3.1.4.11]
PLCB3 (100663829): 1-phosphatidylinositol 4,5-bisphosphate phosphodiesterase beta-3 isoform X1 [K05858; EC 3.1.4.11]
ITPR1 (100665028): LOW QUALITY PROTEIN: inositol 1,4,5-trisphosphate receptor type 1 [K04958]
ITPR2 (100667845): inositol 1,4,5-trisphosphate receptor type 2 [K04959]
ITPR3 (100659666): LOW QUALITY PROTEIN: inositol 1,4,5-trisphosphate receptor type 3 [K04960]
RYR1 (100655020): LOW QUALITY PROTEIN: ryanodine receptor 1 [K04961]
100676989: ryanodine receptor 2 [K04962]
RYR3 (100663737): LOW QUALITY PROTEIN: ryanodine receptor 3 [K04963]
CALM1 (100663507): calmodulin-1 [K02183]
CALM2 (100664679): calmodulin-2 [K02183]
CALM3 (100657612): calmodulin [K02183]
CALML4 (100669885): calmodulin-like protein 4 isoform X1 [K02183]
CALML3 (100658962): calmodulin-like protein 3 [K02183]
100658208: calmodulin [K02183]
NOS1 (100673992): nitric oxide synthase, brain isoform X2 [K13240; EC 1.14.13.39]
NOS2 (100676634): LOW QUALITY PROTEIN: nitric oxide synthase, inducible [K13241; EC 1.14.13.39]
NOS3 (100668912): LOW QUALITY PROTEIN: nitric oxide synthase, endothelial [K13242; EC 1.14.13.39]
PRKCE (100655386): protein kinase C epsilon type [K18050; EC 2.7.11.13]
SLC9A1 (104846349): sodium/hydrogen exchanger 1 [K05742]
SLC8A3 (100666349): sodium/calcium exchanger 3 [K05849]
SLC8A1 (100658790): sodium/calcium exchanger 1 isoform X2 [K05849]
SLC8A2 (100661888): sodium/calcium exchanger 2 [K05849]
MYLK4 (100665634): myosin light chain kinase family member 4 [K00907; EC 2.7.11.18]
MYLK2 (100656405): LOW QUALITY PROTEIN: myosin light chain kinase 2, skeletal/cardiac muscle [K00907; EC 2.7.11.18]
MYLK (100677183): myosin light chain kinase, smooth muscle isoform X2 [K00907; EC 2.7.11.18]
MYL3 (100656780): myosin light chain 3 [K12749]
MYL4 (100665527): myosin light chain 4 [K12750]
KRAS (100661512): GTPase KRas isoform X2 [K07827]
NRAS (100659051): GTPase NRas [K07828]
RRAS (100656098): ras-related protein R-Ras isoform X3 [K07829]
RRAS2 (100661156): ras-related protein R-Ras2 isoform X1 [K07830]
MRAS (100661766): ras-related protein M-Ras isoform X1 [K07831]
RAF1 (100655727): RAF proto-oncogene serine/threonine-protein kinase isoform X1 [K04366; EC 2.7.11.1]
MAP2K1 (100667623): dual specificity mitogen-activated protein kinase kinase 1 [K04368; EC 2.7.12.2]
MAP2K2 (100657587): dual specificity mitogen-activated protein kinase kinase 2 [K04369; EC 2.7.12.2]
MAPK3 (100658240): mitogen-activated protein kinase 3 [K04371; EC 2.7.11.24]
MAPK1 (100665157): mitogen-activated protein kinase 1 [K04371; EC 2.7.11.24]
RPS6KB1 (100653946): ribosomal protein S6 kinase beta-1 isoform X1 [K04688; EC 2.7.11.1]
RPS6KB2 (100671034): ribosomal protein S6 kinase beta-2 isoform X1 [K04688; EC 2.7.11.1]
RPS6 (100664539): 40S ribosomal protein S6 [K02991]
PIK3CG (100673566): phosphatidylinositol 4,5-bisphosphate 3-kinase catalytic subunit gamma isoform [K21289; EC 2.7.1.153]
PIK3R5 (100670067): phosphoinositide 3-kinase regulatory subunit 5 isoform X1 [K21290]
PIK3R6 (100674744): phosphoinositide 3-kinase regulatory subunit 6 isoform X1 [K21290]
AKT2 (100663184): RAC-beta serine/threonine-protein kinase isoform X1 [K04456; EC 2.7.11.1]
AKT3 (100657536): RAC-gamma serine/threonine-protein kinase isoform X2 [K04456; EC 2.7.11.1]
AKT1 (100660187): RAC-alpha serine/threonine-protein kinase [K04456; EC 2.7.11.1]
MTOR (100660112): LOW QUALITY PROTEIN: serine/threonine-protein kinase mTOR [K07203; EC 2.7.11.1]
EGR1 (100671811): early growth response protein 1 [K09203]
SPP1 (100670250): osteopontin [K06250]
JAG1 (100658294): LOW QUALITY PROTEIN: protein jagged-1 [K06052]
NOTCH3 (100661550): LOW QUALITY PROTEIN: neurogenic locus notch homolog protein 3 [K20995]
CCND1 (100669703): G1/S-specific cyclin-D1 [K04503]
PDE3B (100660871): LOW QUALITY PROTEIN: cGMP-inhibited 3',5'-cyclic phosphodiesterase B [K13296; EC 3.1.4.17]
PIK3C3 (100675552): phosphatidylinositol 3-kinase catalytic subunit type 3 [K00914; EC 2.7.1.137]
PIK3R4 (100665644): phosphoinositide 3-kinase regulatory subunit 4 [K08333; EC 2.7.11.1]
BECN1 (100675111): beclin-1 isoform X1 [K08334]
BECN2 (100655829): LOW QUALITY PROTEIN: beclin-2 [K08334]
MAP1LC3B (100677670): microtubule-associated proteins 1A/1B light chain 3B [K10435]
MAP1LC3C (100668916): LOW QUALITY PROTEIN: microtubule-associated proteins 1A/1B light chain 3C-like [K10435]
100655546: microtubule-associated proteins 1A/1B light chain 3C-like [K10435]
PRKAA1 (100659413): 5'-AMP-activated protein kinase catalytic subunit alpha-1 isoform X2 [K07198; EC 2.7.11.31]
PRKAA2 (100671280): 5'-AMP-activated protein kinase catalytic subunit alpha-2 isoform X1 [K07198; EC 2.7.11.31]
PRKAB2 (100665273): 5'-AMP-activated protein kinase subunit beta-2 isoform X1 [K07199]
PRKAB1 (100676546): 5'-AMP-activated protein kinase subunit beta-1 [K07199]
PRKAG1 (100669727): 5'-AMP-activated protein kinase subunit gamma-1 isoform X2 [K07200]
PRKAG3 (100675348): 5'-AMP-activated protein kinase subunit gamma-3 [K07200]
PRKAG2 (100672035): 5'-AMP-activated protein kinase subunit gamma-2 [K07200]
PLIN1 (100675020): LOW QUALITY PROTEIN: perilipin-1 [K08768]
PPARGC1A (100654985): peroxisome proliferator-activated receptor gamma coactivator 1-alpha isoform X2 [K07202]
UCP1 (100656582): LOW QUALITY PROTEIN: mitochondrial brown fat uncoupling protein 1 [K08769]
NRF1 (100669361): nuclear respiratory factor 1 isoform X1 [K11831]
TFAM (100664542): transcription factor A, mitochondrial [K11830]
KLF2 (104846165): LOW QUALITY PROTEIN: Krueppel-like factor 2 [K17845]
SPHK2 (100676401): LOW QUALITY PROTEIN: sphingosine kinase 2 [K04718; EC 2.7.1.91]
SPHK1 (100668199): sphingosine kinase 1 isoform X1 [K04718; EC 2.7.1.91]
GNA13 (100664965): guanine nucleotide-binding protein subunit alpha-13 [K04639]
CAMK4 (100671333): calcium/calmodulin-dependent protein kinase type IV isoform X1 [K05869; EC 2.7.11.17]
HDAC4 (100676072): histone deacetylase 4 [K11406; EC 3.5.1.98]
HDAC5 (100657549): histone deacetylase 5 isoform X1 [K11406; EC 3.5.1.98]
MEF2A (100655934): myocyte-specific enhancer factor 2A isoform X1 [K09260]
MEF2B (100665046): LOW QUALITY PROTEIN: myocyte-specific enhancer factor 2B [K09261]
MEF2C (100656767): myocyte-specific enhancer factor 2C isoform X1 [K04454]
MEF2D (100671016): myocyte-specific enhancer factor 2D [K09262]
TGFBR1 (100656286): TGF-beta receptor type-1 isoform X1 [K04674; EC 2.7.11.30]
SMAD2 (100663495): mothers against decapentaplegic homolog 2 isoform X1 [K04500]
SMAD4 (100659509): mothers against decapentaplegic homolog 4 [K04501]
ACTA2 (100658952): actin, aortic smooth muscle [K12313]
CDH1 (100659456): cadherin-1 [K05689]
CCN2 (100675144): connective tissue growth factor [K06827]
AGTR1 (100659079): type-1 angiotensin II receptor [K04166]
SERPINE1 (100660994): plasminogen activator inhibitor 1 [K03982]
PLAT (100657644): tissue-type plasminogen activator [K01343; EC 3.4.21.68]

## Compounds on the reference map, across all species
Calcium cation; H+; Diacylglycerol; Fibrin; Nitric oxide; 3',5'-Cyclic AMP; D-myo-Inositol 1,4,5-trisphosphate; Sodium cation; Sphingosine 1-phosphate

Name of this pathway: Apelin signaling pathway - Loxodonta africana (African savanna elephant)
KEGG pathway lav04371
Class: Environmental Information Processing > Signal transduction

Apelin is an endogenous peptide capable of binding the apelin receptor (APJ), which was originally described as an orphan G-protein-coupled receptor. Apelin and APJ are widely expressed in various tissues and organ systems. They are implicated in different key physiological processes such as angiogenesis, cardiovascular functions, cell proliferation and energy metabolism regulation. On the other hand, this ligand receptor couple is also involved in several pathologies including diabetes, obesity, cardiovascular disease and cancer.

## Related pathways
MAPK signaling pathway; Calcium signaling pathway; Autophagy - animal; mTOR signaling pathway; PI3K-Akt signaling pathway; AMPK signaling pathway; Vascular smooth muscle contraction; Tight junction; Regulation of lipolysis in adipocytes
